fatty acid beta-oxidation II (peroxisome) in Chondrus crispus
Subsystem of ccrgem Chondrus 1.3, a genome-scale metabolic model of Chondrus crispus. It holds 5 reactions and 22 genes.

- ATP + a 2,3,4-saturated fatty acid + CoA -> a 2,3,4-saturated fatty acyl CoA + diphosphate + AMP in the cytosol. 2,3,4-saturated fatty acyl-CoA synthetase, encoded by (CHC_T00009428001_1) or (CHC_T00008811001_1) or (CHC_T00008500001_1) or (CHC_T00008160001_1) or (CHC_T00009428001) or (CHC_T00008811001).
- oxygen + a 2,3,4-saturated fatty acyl CoA -> a trans-2-enoyl-CoA + hydrogen peroxide in the cytosol. acyl-CoA oxidase, encoded by (CHC_T00008478001_1) or (CHC_T00009142001_1) or (CHC_T00007910001_1) or (CHC_T00009531001_1) or (CHC_T00008935001_1) or (CHC_T00008400001_1) or (CHC_T00008400001) or (CHC_T00009531001) or (CHC_T00008935001) or (CHC_T00009142001).
- a trans-2-enoyl-CoA + H2O -> a (3S)-3-hydroxyacyl-CoA in the cytosol. enoyl-CoA hydratase, mitochondrial precursor, encoded by (CHC_T00009349001_1) or (CHC_T00009110001_1) or (CHC_T00009422001_1) or (CHC_T00009190001_1) or (CHC_T00009110001).
- NAD+ + a (3S)-3-hydroxyacyl-CoA -> H+ + NADH + a 3-oxoacyl-CoA in the cytosol. (S)-3-hydroxyacyl-CoA:NAD+ oxidoreductase, encoded by (CHC_T00008557001_1) or (CHC_T00009349001_1) or (CHC_T00009422001_1).
- CoA + a 3-oxoacyl-CoA -> a 2,3,4-saturated fatty acyl CoA + acetyl-CoA in the cytosol. 2-methylacetoacetyl-CoA thiolase [misleading], encoded by (CHC_T00009349001_1) or (CHC_T00009422001_1).